Urate degradation in Emberiza fucata

Class: Purine metabolism. Proteins placed by automatic annotation (unreviewed entries).

Sub-pathway: (S)-allantoin from urate
Step 1 of 3: factor independent urate hydroxylase (EC 1.7.3.3). Genes: Uox (EMBFUC_R12975, A0A7K4UV79)
  urate + O2 + H2O = 5-hydroxyisourate + H2O2 [RHEA:21368]
